Redox homeostasis > ascorbate-based redox regulation > ascorbate metabolism > L-gulose and D-gluconorate biosynthesis pathways
Trochodendron aralioides, MapMan bin assignment (PLAZA 5.0)

Identifier: 10.5.6.2
Parent bin: Redox homeostasis > ascorbate-based redox regulation > ascorbate metabolism
Child terms with annotated genes: Redox homeostasis > ascorbate-based redox regulation > ascorbate metabolism > L-gulose and D-gluconorate biosynthesis pathways > L-gulono-1,4-lactone oxidase (GULLO) (3)

Redox homeostasis > ascorbate-based redox regulation > ascorbate metabolism > L-gulose and D-gluconorate biosynthesis pathways > L-gulono-1,4-lactone oxidase (GULLO) (3):
TAR375G0566, TAR375G0779, TAR383G0673
